Organism: Spirodela polyrhiza
Source: MapMan bin assignment (PLAZA 5.0)

Genes assigned to this bin (1):
- Spipo4G0008700

MapMan bin: Amino acid metabolism > degradation > branched-chain amino acid > leucine > methylcrotonoyl-CoA carboxylase heterodimer > subunit beta
Identifier: 4.2.7.5.1.2
Parent bin: Amino acid metabolism > degradation > branched-chain amino acid > leucine > methylcrotonoyl-CoA carboxylase heterodimer
